Glutathione metabolism - Anser brachyrhynchus (Pink-footed goose)
KEGG pathway abrc00480
Organism: Anser brachyrhynchus (Pink-footed goose)
Genes are placed on KEGG's reference pathway by orthology. The organism may not use every step.
Only part of this genome's gene assignments is listed here.
Class: Metabolism > Metabolism of other amino acids

[Reactions]
* L-Glutamate => gamma-L-Glutamyl-L-cysteine. ATP + L-Glutamate + L-Cysteine <=> ADP + Orthophosphate + gamma-L-Glutamyl-L-cysteine (R00894, EC 6.3.2.2). Catalysed by glutamate---cysteine ligase catalytic subunit: GCLC (308193448).
* gamma-L-Glutamyl-L-cysteine => L-Cysteine + 5-Oxoproline. gamma-L-Glutamyl-L-cysteine <=> 5-Oxoproline + L-Cysteine (R02743, EC 4.3.2.9). Catalysed by gamma-glutamylcyclotransferase: GGCT (308188859).
* 5-Oxoproline => L-Glutamate. ATP + 5-Oxoproline + 2 H2O <=> ADP + Orthophosphate + L-Glutamate (R00251, EC 3.5.2.9). Catalysed by 5-oxoprolinase (ATP-hydrolysing): OPLAH (308190676).
* NADPH + Glutathione disulfide => NADP+ + Glutathione. 2 Glutathione + NADP+ <=> Glutathione disulfide + NADPH + H+ (R00115, EC 1.8.1.7). Catalysed by glutathione reductase (NADPH): GSR (308194442).
* Glutathione => Glutathione disulfide. Hydrogen peroxide + 2 Glutathione <=> Glutathione disulfide + 2 H2O (R00274, EC 1.11.1.9). Catalysed by glutathione peroxidase: GPX3 (308177834), GPX8 (308185020), GPX2 (308196277), GPX7 (308199310), GPX1 (308200593).
* Glutathione => Cys-Gly + L-Glutamate. Glutathione + H2O <=> Cys-Gly + L-Glutamate (R00494, EC 3.4.19.13). Catalysed by gamma-glutamyltranspeptidase / glutathione hydrolase / leukotriene-C4 hydrolase: GGT5 (308179600), GGT1 (308179605).
* Cys-Gly => Glycine + L-Cysteine. Cys-Gly + H2O <=> L-Cysteine + Glycine (R00899, EC 3.4.11.2). Catalysed by aminopeptidase N: ANPEP (308176186).
* Glutathione + L-Amino acid => (5-L-Glutamyl)-L-amino acid + Cys-Gly. Glutathione + L-Amino acid <=> Cys-Gly + (5-L-Glutamyl)-L-amino acid (R01262, EC 2.3.2.2). Catalysed by gamma-glutamyltranspeptidase / glutathione hydrolase / leukotriene-C4 hydrolase: GGT5, GGT1.
* (5-L-Glutamyl)-L-amino acid <=> 5-Oxoproline + L-Amino acid (R03749, EC 4.3.2.9). Catalysed by gamma-glutamylcyclotransferase: GGCT.
* Glutathione => Glutathione disulfide. Insulin + 2 Glutathione <=> Reduced insulin + Glutathione disulfide (R02824, EC 1.8.4.2). Catalysed by protein-disulfide reductase (glutathione): TXNDC12 (308199312).
* RX + Glutathione => R-S-Glutathione. RX + Glutathione <=> Halide + R-S-Glutathione (R03522, EC 2.5.1.18). Catalysed by prostaglandin-H2 D-isomerase / glutathione transferase: HPGDS (308195180); glutathione S-transferase kappa 1: GSTK1 (308192616).
* R-S-Glutathione => R-S-Cysteinylglycine + L-Glutamate. R-S-Glutathione + H2O <=> R-S-Cysteinylglycine + L-Glutamate (R03916, EC 2.3.2.2). Catalysed by gamma-glutamyltranspeptidase / glutathione hydrolase / leukotriene-C4 hydrolase: GGT5, GGT1.
* R-S-Cysteinylglycine => S-Substituted L-cysteine + Glycine. R-S-Cysteinylglycine + H2O <=> S-Substituted L-cysteine + Glycine (R04951, EC 3.4.11.2). Catalysed by aminopeptidase N: ANPEP.
* Glutathione => Glutathione disulfide. Protein dithiol + Glutathione disulfide <=> Protein disulfide + 2 Glutathione (R03915, EC 1.8.4.2). Catalysed by protein-disulfide reductase (glutathione): TXNDC12.
* Glutathione <=> Cys-Gly + 5-Oxoproline (R11861, EC 4.3.2.7). Catalysed by glutathione-specific gamma-glutamylcyclotransferase: CHAC2 (308193200), CHAC1 (308195244).
* Glutathione => Glutathione disulfide. 2 Glutathione + ROOH <=> Glutathione disulfide + H2O + ROH (R12578, EC 1.11.1.27). Catalysed by peroxiredoxin 6: PRDX6 (308198748).
* Tryparedoxin => Tryparedoxin disulfide. 2'-Deoxyribonucleoside diphosphate + Tryparedoxin disulfide + H2O <=> Ribonucleoside diphosphate + Tryparedoxin (R08363, EC 1.17.4.1). Catalysed by ribonucleoside-diphosphate reductase subunit M2: RRM2B (308189961).
* Trypanothione => Trypanothione disulfide. 2'-Deoxyribonucleoside diphosphate + Trypanothione disulfide + H2O <=> Ribonucleoside diphosphate + Trypanothione (R08364, EC 1.17.4.1). Catalysed by ribonucleoside-diphosphate reductase subunit M2: RRM2B.
* NADP+ => NADPH. 6-Phospho-D-gluconate + NADP+ <=> D-Ribulose 5-phosphate + CO2 + NADPH + H+ (R01528, EC 1.1.1.44). Catalysed by 6-phosphogluconate dehydrogenase: PGD (308181050).
